One subsystem of AGORA2 Eubacterium pyruvativorans KHPC4, a genome-scale metabolic model of Eubacterium pyruvativorans KHPC4, version 2.01: 11 reactions and 10 genes.

1. Phosphopentomutase, EC 5.4.2.-, 5.4.2.2, 5.4.2.7
   alpha-D-Ribose 1-phosphate <=> alpha-D-Ribose 5-phosphate  (cytosol)
   Genes: BM268_RS03945

2. Phosphoribosylpyrophosphate Synthetase, EC 2.7.6.1
   ATP + alpha-D-Ribose 5-phosphate <=> AMP + H+ + 5-Phospho-alpha-D-ribose 1-diphosphate  (cytosol)
   Genes: BM268_RS06065

3. Ribose-5-Phosphate Isomerase, EC 5.3.1.6
   alpha-D-Ribose 5-phosphate <=> D-ribulose 5-phosphate(2-)  (cytosol)
   Genes: BM268_RS01685

4. Ribulose 5-Phosphate 3-Epimerase, EC 5.1.3.1
   D-ribulose 5-phosphate(2-) <=> D-xylulose 5-phosphate(2-)  (cytosol)
   Genes: BM268_RS05605

5. Transketolase, EC 2.2.1.1
   alpha-D-Ribose 5-phosphate + D-xylulose 5-phosphate(2-) <=> Glyceraldehyde 3-phosphate + Sedoheptulose 7-phosphate  (cytosol)
   Genes: BM268_RS04135 or BM268_RS04130

6. Transaldolase, EC 2.2.1.2
   Glyceraldehyde 3-phosphate + Sedoheptulose 7-phosphate <=> D-Erythrose 4-phosphate + D-Fructose 6-phosphate  (cytosol)

7. Sedoheptulose 1,7-bisphosphate D-glyceraldehyde-3-phosphate-lyase, EC 4.1.2.13
   Sedoheptulose 1,7-bisphosphate <=> Dihydroxyacetone phosphate + D-Erythrose 4-phosphate  (cytosol)
   Genes: BM268_RS03915 or BM268_RS07490

8. Transketolase, EC 2.2.1.1
   D-Erythrose 4-phosphate + D-xylulose 5-phosphate(2-) <=> D-Fructose 6-phosphate + Glyceraldehyde 3-phosphate  (cytosol)
   Genes: BM268_RS04135 or BM268_RS04130

9. ATPSedoheptulose 7-phosphate 1-phosphotransferase, EC 2.7.1.11
   ATP + Sedoheptulose 7-phosphate => ADP + H+ + Sedoheptulose 1,7-bisphosphate  (cytosol)
   Genes: BM268_RS04015

10. Xylulokinase, EC 2.7.1.17
   ATP + D-xylulose => ADP + H+ + D-xylulose 5-phosphate(2-)  (cytosol)
   Genes: BM268_RS08420

11. 2-Deoxy-D-Ribose 1-Phosphate 1, 5-Phosphomutase Ec:5.4.2.7
   2-Deoxy-D-ribose 1-phosphate <=> 2-deoxy-D-ribose 5-phosphate(2-)  (cytosol)
   Genes: BM268_RS03945

Genes: BM268_RS03915, BM268_RS07490, BM268_RS04015, BM268_RS03945, BM268_RS06065, BM268_RS05605, BM268_RS01685, BM268_RS04135, BM268_RS04130, BM268_RS08420

Subsystem: Pentose phosphate pathway